Cell cycle organisation > mitosis and meiosis > chromatin condensation > condensin I complex > component CAP-D2A
Helianthus annuus, MapMan bin assignment (PLAZA 5.0)

Identifier: 13.3.1.2.1
Parent bin: Cell cycle organisation > mitosis and meiosis > chromatin condensation > condensin I complex

Genes assigned to this bin (1):
- HanXRQChr06g0176911
